Glycolysis in Corynebacterium phocae

Class: Carbohydrate degradation. Proteins placed by automatic annotation (unreviewed entries).

Sub-pathway: D-glyceraldehyde 3-phosphate and glycerone phosphate from D-glucose
Step 2 of 4: glucose-6-phosphate isomerase (EC 5.3.1.9). Genes: pgi (CPHO_08910, A0A1L7D4C5)
  alpha-D-glucose 6-phosphate = beta-D-fructose 6-phosphate [RHEA:11816]
Step 3 of 4: 6-phosphofructokinase (EC 2.7.1.11). Genes: pfkA (CPHO_07330, A0A1L7D474)
  beta-D-fructose 6-phosphate + ATP = beta-D-fructose 1,6-bisphosphate + ADP + H(+) [RHEA:16109]
Step 4 of 4: fructose-bisphosphate aldolase (EC 4.1.2.13). Genes: CPHO_10990 (A0A1L7D5B6)
  beta-D-fructose 1,6-bisphosphate = D-glyceraldehyde 3-phosphate + dihydroxyacetone phosphate [RHEA:14729]

Sub-pathway: D-glyceraldehyde 3-phosphate from glycerone phosphate
Step 1 of 1: triose-phosphate isomerase (EC 5.3.1.1). Genes: tpiA (CPHO_05820, A0A1L7D313)
  D-glyceraldehyde 3-phosphate = dihydroxyacetone phosphate [RHEA:18585]

Sub-pathway: pyruvate from D-glyceraldehyde 3-phosphate
Step 2 of 5: phosphoglycerate kinase (EC 2.7.2.3). Genes: pgk (CPHO_05815, A0A1L7D2Y1)
  (2R)-3-phosphoglycerate + ATP = (2R)-3-phospho-glyceroyl phosphate + ADP [RHEA:14801]
Step 3 of 5: phosphoglycerate mutase (2,3-diphosphoglycerate-dependent) (EC 5.4.2.11); phosphoglycerate mutase (2,3-diphosphoglycerate-independent) (EC 5.4.2.12). Genes: gpmA (CPHO_01595, A0A1L7D6A0)
  (2R)-2-phosphoglycerate = (2R)-3-phosphoglycerate [RHEA:15901]
Step 4 of 5: phosphopyruvate hydratase (EC 4.2.1.11). Genes: eno (CPHO_08175, A0A1L7D439)
  (2R)-2-phosphoglycerate = phosphoenolpyruvate + H2O [RHEA:10164]
Step 5 of 5: pyruvate kinase (EC 2.7.1.40). Genes: CPHO_04530 (A0A1L7D676)
  pyruvate + ATP = phosphoenolpyruvate + ADP + H(+) [RHEA:18157]
